Organism: Populus trichocarpa
Source: PlantRegMap
Method: promoter scan with the factor's binding motif, no further support

Genes with the motif in their promoter (449):
Potri.001G009400, Potri.001G010600, Potri.001G010900, Potri.001G029300, Potri.001G034500, Potri.001G058800, Potri.001G062800, Potri.001G062900, Potri.001G074900, Potri.001G119100, Potri.001G129600, Potri.001G137600, Potri.001G143500, Potri.001G148200, Potri.001G168400, Potri.001G198600, Potri.001G199000, Potri.001G202000, Potri.001G207100, Potri.001G234700, Potri.001G242600, Potri.001G243100, Potri.001G245400, Potri.001G251800, Potri.001G252700,
Potri.001G253200, Potri.001G257400, Potri.001G263300, Potri.001G267500, Potri.001G275500, Potri.001G326900, Potri.001G332200, Potri.001G339800, Potri.001G341900, Potri.001G353100, Potri.001G355300, Potri.001G357100, Potri.001G369800, Potri.001G383900, Potri.001G385800, Potri.001G394500, Potri.001G400400, Potri.001G417700, Potri.001G419900, Potri.001G432100, Potri.001G433400, Potri.001G441600, Potri.001G441700, Potri.001G442700, Potri.001G443300,
Potri.001G443500, Potri.001G446400, Potri.001G452500, Potri.001G456700, Potri.002G027500, Potri.002G032200, Potri.002G041300, Potri.002G041400, Potri.002G044200, Potri.002G049600, Potri.002G059600, Potri.002G064700, Potri.002G074600, Potri.002G092400, Potri.002G104700, Potri.002G105900, Potri.002G134500, Potri.002G138400, Potri.002G143000, Potri.002G146800, Potri.002G153500, Potri.002G156000, Potri.002G193000, Potri.002G194600, Potri.002G202000,
Potri.002G204600, Potri.002G205000, Potri.002G208300, Potri.002G215300, Potri.002G220000, Potri.002G234800, Potri.002G242300, Potri.003G003300, Potri.003G024300, Potri.003G032900, Potri.003G036500, Potri.003G038200, Potri.003G047200, Potri.003G069200, Potri.003G084600, Potri.003G105900, Potri.003G128700, Potri.003G140600, Potri.003G146300, Potri.003G146600, Potri.003G153200, Potri.003G156800, Potri.003G193000, Potri.003G194200, Potri.003G194600,
Potri.003G215900, Potri.003G220700, Potri.003G222300, Potri.004G006700, Potri.004G007600, Potri.004G028800, Potri.004G031100, Potri.004G034500, Potri.004G043200, Potri.004G046700, Potri.004G049200, Potri.004G062900, Potri.004G086700, Potri.004G092800, Potri.004G092900, Potri.004G093100, Potri.004G103900, Potri.004G137600, Potri.004G142400, Potri.004G155600, Potri.004G166600, Potri.004G193000, Potri.004G214600, Potri.005G039200, Potri.005G044600,
Potri.005G048400, Potri.005G056000, Potri.005G059000, Potri.005G066300, Potri.005G075100, Potri.005G081700, Potri.005G089300, Potri.005G101600, Potri.005G105100, Potri.005G110400, Potri.005G113200, Potri.005G116000, Potri.005G123000, Potri.005G129900, Potri.005G130300, Potri.005G131100, Potri.005G152500, Potri.005G152600, Potri.005G167400, Potri.005G167600, Potri.005G185700, Potri.005G202400, Potri.005G203700, Potri.005G205400, Potri.005G231100,
Potri.005G243800, Potri.005G247100, Potri.006G004200, Potri.006G056200, Potri.006G057600, Potri.006G062900, Potri.006G075500, Potri.006G079100, Potri.006G079200, Potri.006G080700, Potri.006G086800, Potri.006G098000, Potri.006G102900, Potri.006G103000, Potri.006G108700, Potri.006G111000, Potri.006G124000, Potri.006G124800, Potri.006G127000, Potri.006G138200, Potri.006G150600, Potri.006G152300, Potri.006G157900, Potri.006G175400, Potri.006G189600,
Potri.006G190300, Potri.006G196200, Potri.006G197200, Potri.006G199700, Potri.006G216500, Potri.006G239800, Potri.006G250500, Potri.006G260200, Potri.006G260500, Potri.006G264200, Potri.006G274700, Potri.007G018500, Potri.007G055100, Potri.007G062000, Potri.007G071600, Potri.007G098200, Potri.007G101600, Potri.007G125000, Potri.007G125100, Potri.007G125600, Potri.007G126200, Potri.007G127600, Potri.007G142100, Potri.007G145500, Potri.007G146500,
Potri.008G024300, Potri.008G052600, Potri.008G054200, Potri.008G056700, Potri.008G076800, Potri.008G079000, Potri.008G079100, Potri.008G082800, Potri.008G112100, Potri.008G114700, Potri.008G125500, Potri.008G126100, Potri.008G126400, Potri.008G126500, Potri.008G140700, Potri.008G146900, Potri.008G148200, Potri.008G183900, Potri.008G184800, Potri.008G193900, Potri.008G206600, Potri.008G209700, Potri.008G215300, Potri.008G222600, Potri.008G224700,
Potri.009G001000, Potri.009G002200, Potri.009G005000, Potri.009G008200, Potri.009G018900, Potri.009G023300, Potri.009G037500, Potri.009G060700, Potri.009G066600, Potri.009G087900, Potri.009G096700, Potri.009G108200, Potri.009G126200, Potri.010G026600, Potri.010G029900, Potri.010G035700, Potri.010G049400, Potri.010G050900, Potri.010G055200, Potri.010G057700, Potri.010G075400, Potri.010G075500, Potri.010G075600, Potri.010G075700, Potri.010G082700,
Potri.010G083200, Potri.010G083400, Potri.010G107500, Potri.010G109400, Potri.010G113500, Potri.010G115800, Potri.010G118000, Potri.010G148100, Potri.010G151600, Potri.010G160000, Potri.010G165500, Potri.010G175000, Potri.010G184700, Potri.010G214700, Potri.010G242300, Potri.010G246400, Potri.010G246500, Potri.011G014900, Potri.011G019200, Potri.011G036600, Potri.011G037100, Potri.011G037500, Potri.011G043100, Potri.011G052200, Potri.011G064900,
Potri.011G069100, Potri.011G079400, Potri.011G087900, Potri.011G088900, Potri.011G111800, Potri.011G114200, Potri.011G114600, Potri.011G142200, Potri.011G145200, Potri.011G154100, Potri.011G159400, Potri.011G159600, Potri.011G159900, Potri.011G160000, Potri.011G160100, Potri.011G160500, Potri.011G160900, Potri.011G161100, Potri.012G002700, Potri.012G014400, Potri.012G021800, Potri.012G041000, Potri.012G044400, Potri.012G045700, Potri.012G050900,
Potri.012G053000, Potri.012G063400, Potri.012G064100, Potri.012G072100, Potri.012G081900, Potri.012G101500, Potri.012G102400, Potri.012G105700, Potri.012G119000, Potri.012G122600, Potri.012G122900, Potri.012G132900, Potri.013G004500, Potri.013G048300, Potri.013G048800, Potri.013G055700, Potri.013G060900, Potri.013G066800, Potri.013G072000, Potri.013G078000, Potri.013G084600, Potri.013G094300, Potri.013G101000, Potri.013G106500, Potri.013G119500,
Potri.013G132400, Potri.013G152600, Potri.013G159200, Potri.014G086800, Potri.014G089200, Potri.014G103300, Potri.014G112600, Potri.014G138200, Potri.014G166900, Potri.014G171100, Potri.014G176700, Potri.014G177800, Potri.014G183000, Potri.014G184100, Potri.015G005400, Potri.015G007300, Potri.015G011400, Potri.015G011700, Potri.015G022300, Potri.015G027000, Potri.015G035000, Potri.015G042700, Potri.015G042900, Potri.015G044700, Potri.015G047800,
Potri.015G070800, Potri.015G073500, Potri.015G073800, Potri.015G080700, Potri.015G085100, Potri.015G086600, Potri.015G096500, Potri.015G096800, Potri.015G109800, Potri.015G127800, Potri.015G130100, Potri.015G130200, Potri.015G144100, Potri.016G003000, Potri.016G025600, Potri.016G030200, Potri.016G064200, Potri.016G067200, Potri.016G085200, Potri.016G092800, Potri.016G094000, Potri.016G128400, Potri.016G135600, Potri.016G144100, Potri.017G015700,
Potri.017G021700, Potri.017G026600, Potri.017G049100, Potri.017G057400, Potri.017G072400, Potri.017G076200, Potri.017G078200, Potri.017G079200, Potri.017G087700, Potri.017G137400, Potri.017G153200, Potri.017G155300, Potri.018G010300, Potri.018G011900, Potri.018G030200, Potri.018G032200, Potri.018G039000, Potri.018G042500, Potri.018G060100, Potri.018G089700, Potri.018G091700, Potri.018G101600, Potri.018G116700, Potri.018G117600, Potri.018G117700,
Potri.018G120800, Potri.018G125400, Potri.018G132800, Potri.018G139200, Potri.018G147200, Potri.018G149300, Potri.019G000700, Potri.019G000900, Potri.019G001800, Potri.019G008400, Potri.019G015700, Potri.019G017800, Potri.019G032200, Potri.019G033500, Potri.019G039100, Potri.019G043400, Potri.019G048600, Potri.019G051500, Potri.019G059400, Potri.019G067600, Potri.019G075700, Potri.019G078400, Potri.019G082200, Potri.019G121700, Potri.T002000,
Potri.T002700, Potri.T016200, Potri.T032800, Potri.T039500, Potri.T050200, Potri.T058900, Potri.T085000, Potri.T086700, Potri.T087600, Potri.T097500, Potri.T109300, Potri.T109400, Potri.T109500, Potri.T109800, Potri.T110200, Potri.T118000, Potri.T124000, Potri.T134200, Potri.T135200, Potri.T140100, Potri.T140200, Potri.T142100, Potri.T150600, Potri.T164600

Regulon: Potri.001G188800 targets
